One subsystem of Gut microbiome atlas model msp_0874, a genome-scale metabolic model of unclassified Oscillibacter (metagenomic species pangenome msp_0874): 7 reactions.
The model file names no subsystems; reactions are grouped by the subsystem or pathway that their identifiers have in BiGG, VMH, KEGG or MetaCyc, so a group may be only a fragment of its pathway.

- UDP-glucose <-> UDP-galactose in the cytosol. UDPglucose 4-epimerase (EC 5.1.3.2), no gene assigned.
- H2O + Sucrose -> D-Glucose + D-Fructose in the cytosol. alpha-D-Glucoside glucohydrolase (EC 3.2.1.20, 3.2.1.26, 3.2.1.48), no gene assigned.
- ATP + D-Tagatose 6-phosphate -> ADP + D-Tagatose 1,6-biphosphate in the cytosol. ATP:D-tagatose-6-phosphate 1-phosphotransferase (EC 2.7.1.11, 2.7.1.144, 2.7.1.145, 2.7.1.56), no gene assigned.
- ITP + D-Tagatose 6-phosphate <-> IDP + D-Tagatose 1,6-biphosphate in the cytosol. ITP:D-Tagatose 6-phosphate 1-phosphotransferase (EC 2.7.1.11), no gene assigned.
- CTP + D-Tagatose 6-phosphate -> CDP + D-Tagatose 1,6-biphosphate in the cytosol. CTP:D-Tagatose 6-phosphate 1-phosphotransferase (EC 2.7.1.11), no gene assigned.
- UTP + D-Tagatose 6-phosphate -> UDP + D-Tagatose 1,6-biphosphate in the cytosol. UTP:D-Tagatose 6-phosphate 1-phosphotransferase (EC 2.7.1.11), no gene assigned.
- H+ + Dulcose + Protein N-pros-phosphohistidine -> Galactitol 1-phosphate + Protein histidine in the cytosol. Protein-N(pai)-phosphohistidine:sugar N(pai)-phosphotransferase (EC 2.7.1.69), no gene assigned.

Subsystem: Galactose metabolism